Uptake of dietary cobalamins into enterocytes

Organism: Drosophila melanogaster
Source: Reactome R-DME-9758881; GO: cobalamin transport (GO:0015889)

Inferred computationally, by protein orthology, from the curated human pathway; names of forms and residue numbers follow that pathway's proteins.

Parent pathway: Cobalamin (Cbl, vitamin B12) transport and metabolism

References, PMID: 22547309, 33797888, 19832808

Steps in order:

(1) TCN1 binds RCbl
Equation: dietary protein:RCbl + TCN1 (CG3556) → dietary protein + TCN1:RCbl
Compartment: extracellular region
Enzyme or catalyst: TCN1 (CG3556), cargo receptor ligand activity
Where:
  dietary protein:RCbl = complex of dietary protein, RCbl
  RCbl = R-cob(III)alamin
  TCN1:RCbl = complex of RCbl, TCN1 (CG3556)
References, PMID: 22547309, 30777892, 17990953
Leads to: step 2

(2) Pancreatic proteases degrade TCN1:RCbl
Equation: TCN1:RCbl → RCbl
Compartment: extracellular region
Enzyme or catalyst: CTRB1, serine-type peptidase activity
Where:
  CTRB1 = complex of anon-WO0140519.112 (CG11912)(19-31), anon-WO0140519.112 (CG11912)(167-263), anon-WO0140519.112 (CG11912)(34-164)
References, PMID: 22547309, 22900303
Leads to: step 3

(3) CBLIF binds RCbl
Equation: RCbl + CBLIF (CG3556) → CBLIF:RCbl
Compartment: extracellular region
Enzyme or catalyst: CBLIF (CG3556), cargo receptor ligand activity
Where:
  CBLIF:RCbl = complex of RCbl, CBLIF (CG3556)
References, PMID: 17954916
Leads to: step 4

(4) CUBN:AMN binds CBLIF:RCbl
Equation: CBLIF:RCbl [extracellular region] + CUBN:AMN [plasma membrane] → CUBN:AMN:CBLIF:RCbl [plasma membrane]
Enzyme or catalyst: CUBN:AMN [plasma membrane], cargo receptor activity (active unit: Sol1)
Where:
  CUBN:AMN = complex of Amnionless, 3 Sol1
  CUBN:AMN:CBLIF:RCbl = complex of CBLIF:RCbl, CUBN:AMN
References, PMID: 10080186, 17954916, 14576052, 20237569, 12590260, 10887099, 22631584, 30523278
Leads to: step 5

(5) CUBN:AMN-mediated CBLIF:RCbl uptake and delivery to lysosome
Equation: CUBN:AMN:CBLIF:RCbl [plasma membrane] → CBLIF:RCbl [lysosomal lumen] + CUBN:AMN [plasma membrane]
Enzyme or catalyst: CUBN:AMN:CBLIF:RCbl [plasma membrane], cargo receptor activity (active unit: Sol1)
References, PMID: 14576052

Genes (4): Amnionless, CG11912, CG3556, Sol1